Nucleotide metabolism > pyrimidines > de novo biosynthesis > carbamoyl phosphate synthetase heterodimer > small subunit
Magnolia biondii, MapMan bin assignment (PLAZA 5.0)

Identifier: 6.2.1.1.2
Parent bin: Nucleotide metabolism > pyrimidines > de novo biosynthesis > carbamoyl phosphate synthetase heterodimer

Genes assigned to this bin (1):
- MBI07_g22390_MAGBIO
